DUMP biosynthesis in Panicum miliaceum

Class: Pyrimidine metabolism. Proteins placed by automatic annotation (unreviewed entries).

Sub-pathway: dUMP from dCTP (dUTP route)
Step 2 of 2: dUTP diphosphatase (EC 3.6.1.23). Genes: C2845_PM02G03080 (A0A3L6SHH1), C2845_PM01G33010 (A0A3L6TS08)
  dUTP + H2O = dUMP + diphosphate + H(+) [RHEA:10248]
